# Phytohormone action > gibberellin > perception and signal transduction

Organism: Cucumis sativus
Source: MapMan bin assignment (MapMan store resource 536)

Phytohormone action > gibberellin > perception and signal transduction > receptor protein (GID1) (2):
csav3_7g028420, csav3_1g039360

Phytohormone action > gibberellin > perception and signal transduction > signal transducer (DELLA) (5):
- csav3_5g028350
- csav3_5g024130
- csav3_2g033970
- csav3_3g020850
- csav3_1g031060

Phytohormone action > gibberellin > perception and signal transduction > substrate adaptor of regulatory SCF ubiquitin ligase (SLY) (3):
- csav3_4g034760
- csav3_2g026400
- csav3_6g009570

Identifier: 11.6.2
Parent bin: Phytohormone action > gibberellin
Child terms with annotated genes: Phytohormone action > gibberellin > perception and signal transduction > receptor protein (GID1) (2); Phytohormone action > gibberellin > perception and signal transduction > signal transducer (DELLA) (5); Phytohormone action > gibberellin > perception and signal transduction > substrate adaptor of regulatory SCF ubiquitin ligase (SLY) (3)
